# Chloroalkane and chloroalkene degradation - Desulfatibacillum aliphaticivorans
KEGG pathway dal00625
Organism: Desulfatibacillum aliphaticivorans (Prokaryotes > Bacteria > Thermodesulfobacteriota > Desulfatibacillum)
Projected from a reference pathway through KEGG orthologs, so not all of it need apply to this organism.
Class: Metabolism > Xenobiotics biodegradation and metabolism

## Reactions
* Chloroacetaldehyde => Chloroacetic acid. Chloroacetaldehyde + NAD+ + H2O <=> Chloroacetic acid + NADH + H+ (R05286, EC 1.2.1.3). Catalysed by aldehyde dehydrogenase (NAD+): Dalk_3586.
* trans-3-Chloroallyl aldehyde => trans-3-Chloroacrylic acid. trans-3-Chloroallyl aldehyde + H2O <=> trans-3-Chloroacrylic acid + 2 H+ (R05237, EC 1.2.1.3). Catalysed by aldehyde dehydrogenase (NAD+): Dalk_3586.
* cis-3-Chloroallyl aldehyde => cis-3-Chloroacrylic acid. cis-3-Chloroallyl aldehyde + H2O <=> cis-3-Chloroacrylic acid + 2 H+ (R05238, EC 1.2.1.3). Catalysed by aldehyde dehydrogenase (NAD+): Dalk_3586.
* Acetylene => Ethylene. Acetylene + Reduced ferredoxin + 2 H+ + ATP + H2O <=> Ethylene + Oxidized ferredoxin + ADP + Orthophosphate (R05496, EC 1.18.6.1). Catalysed by nitrogenase molybdenum-iron protein alpha chain: Dalk_1519; nitrogenase iron protein NifH: Dalk_0725, Dalk_1522; nitrogenase molybdenum-iron protein beta chain: Dalk_1518.
